Organism: Durio zibethinus
Source: MapMan bin assignment (PLAZA 5.0)

Factor (1):
Duzib093G1673

MapMan bin: Cellular respiration > oxidative phosphorylation > NADH dehydrogenase complex > assembly
Identifier: 2.4.1.5
Parent bin: Cellular respiration > oxidative phosphorylation > NADH dehydrogenase complex
Child terms with annotated genes: Cellular respiration > oxidative phosphorylation > NADH dehydrogenase complex > assembly > assembly factor (CIAF1) (1)
